Organism: Cohnella candida. Proteins placed by automatic annotation (unreviewed entries).

Sub-pathway: ppGpp from GTP
Step 1 of 2: GTP diphosphokinase (EC 2.7.6.5). Genes: EAV92_11705 (A0A3G3JY46)
  GTP + ATP = guanosine 3'-diphosphate 5'-triphosphate + AMP [RHEA:22088]

Not placed at a step:
Other members. Genes: EAV92_11390 (A0A3G3JXZ3)

Pathway: ppGpp biosynthesis (purine metabolism) in Cohnella candida.
